UMP biosynthesis via salvage pathway in Candidatus Ornithobacterium hominis

Class: Pyrimidine metabolism. Proteins placed by automatic annotation (unreviewed entries).

Sub-pathway: UMP from uridine
Step 1 of 1: uridine/cytidine kinase (EC 2.7.1.48). Genes: udk (SAMEA104719789_01651, A0A383U5G7)
  uridine + ATP = UMP + ADP + H(+) [RHEA:16825]
  cytidine + ATP = CMP + ADP + H(+) [RHEA:24674]
